Insect hormone biosynthesis in Cryptococcus neoformans
Subsystem of Cryptococcus neoformans var. grubii H99 (sysyboom/iCNG99), a genome-scale metabolic model of Cryptococcus neoformans. It holds 4 reactions and 7 genes.

reaction | equation | compartment | EC | gene rule | PMID
farnesal:NAD+ oxidoreductase | NAD+ + H2O + 2-trans,6-trans-Farnesal -> NADH + 2 H+ + Farnesoic acid | cytoplasm | 1.2.1.3 | CNAG_06010 or CNAG_06018 or CNAG_01078 or CNAG_05113 or CNAG_06628 | -
S-adenosyl-L-methionine:(2E,6E)-farnesoate O-methyltransferase | S-Adenosyl-L-methionine + Farnesoic acid -> S-Adenosyl-L-homocysteine + Methyl farnesoate | cytoplasm | 2.1.1.325 | CNAG_01129 | -
farnesal:NAD+ oxidoreductase | NAD+ + H2O + 2-trans,6-trans-Farnesal -> NADH + 2 H+ + Farnesoic acid | mitochondria | 1.2.1.3 | CNAG_06010 or CNAG_06018 or CNAG_01078 or CNAG_05113 or CNAG_06628 | -
farnesyl-diphosphate phosphohydrolase | trans,trans-Farnesyl diphosphate + 2 H2O -> 2 Orthophosphate + 2 H+ + (2E,6E)-Farnesol | cytoplasm | 3.1.3.- | CNAG_03957 | -